Lipopolysaccharide Biosynthesis / Recycling in Bacillus niameyensis SIT3
Subsystem of EMBL GEMs Bacillus niameyensis SIT3, a genome-scale metabolic model of Bacillus niameyensis SIT3. It holds 4 reactions.
The model file names no subsystems; reactions are grouped by the subsystem or pathway that their identifiers have in BiGG, VMH, KEGG or MetaCyc, so a group may be only a fragment of its pathway.

reaction | equation | compartment | EC | gene rule | PMID
OGLT: Galactosyltransferase LPS O antigen biosynthesis | Undecaprenyl phosphate + UDPgalactose → UMP + Undecaprenyl-diphosphate-galactose | cytosol | - | - | -
ORLT: Rhamnosyl transferase LPS O antigen biosynthesis | DTDP-L-rhamnose + Undecaprenyl-diphosphate-galactose → DTDP + H+ + Undecaprenyl-diphosphate-galactose-rhamnose | cytosol | - | - | -
OMLT: Mannosyl transferase LPS O antigen biosynthesis | GDP-D-mannose + Undecaprenyl-diphosphate-galactose-rhamnose → GDP + H+ + Undecaprenyl-diphosphate-galactose-rhamnose-mannose | cytosol | - | - | -
OALT: Abequosyl transferase LPS O antigen biosynthesis | Undecaprenyl-diphosphate-galactose-rhamnose-mannose + CDP-abequose → CDP + H+ + Undecaprenyl diphosphate galactose-rhamnose-mannose-abequose | cytosol | - | - | -